UMP biosynthesis via salvage pathway in Parasteatoda tepidariorum

Class: Pyrimidine metabolism. Proteins placed by automatic annotation (unreviewed entries).

Sub-pathway: UMP from uridine
Step 1 of 1: uridine/cytidine kinase (EC 2.7.1.48). Genes: A0A2L2XYN0
  cytidine + ATP = CMP + ADP + H(+) [RHEA:24674]
  uridine + ATP = UMP + ADP + H(+) [RHEA:16825]
